Organism: Mus musculus (translated from human by orthology)

Regulation collected from pathway and interaction resources:
- Agtr1a (Type-1 angiotensin II receptor A) acts on [this gene product] [Cellinker; PMID 28298427]
- Agtr1b (Type-1 angiotensin II receptor B) acts on [this gene product] [Cellinker; PMID 28298427]
- Rnf183 (E3 ubiquitin-protein ligase RNF183) inhibits [this gene product] [SIGNOR; PMID 31732153]
- Wfs1 (Wolframin) activates [this gene product] [SIGNOR; PMID 17947299]
- Nr3c1 (Glucocorticoid receptor) represses transcription of [this gene product] [DoRothEA-A, GEREDB, HTRI, HTRIdb, SIGNOR, TRRUST, DoRothEA confidence A; PMID 10329476, 11216640, 9694812]
- Nr3c2 represses transcription of [this gene product] [DoRothEA-A, GEREDB, HTRI, HTRIdb, KEGG, SIGNOR, TRRUST, DoRothEA confidence A; PMID 10329476, 11216640, 9694812]
- Ar (Androgen receptor) regulates transcription of [this gene product] [HTRIdb; PMID 20610535]
- Pgr (Progesterone receptor) induces transcription of [this gene product] [TRRUST, DoRothEA confidence D; PMID 22330642]
- Phosphorylation at Ser11 by Prkcz [PhosphoSite]
- Binding partners, no direction known: Atp1a1 [HINT, IntAct; PMID 21228272, 25012180, 33961781, 35271311, 35803952, 30021884]; Egfr [HPRD, InnateDB, SPIKE; PMID 16799092, 17145710]; Fxyd1 [HPRD, SPIKE; PMID 14597563, 16189514]; Fxyd7 [HPRD, SPIKE; PMID 12093728, 16189514]; Lrif1 [HPRD, SPIKE; PMID 16169070]; Slc4a1 [IntAct, Lit-BM-17; PMID 25012180]

Target: Atp1b1
Identifier: P14094
Protein name: Sodium/potassium-transporting ATPase subunit beta-1